# Pseudomonas sp. JZ134

Carbohydrate-active enzymes of this genome, by CAZy family (locus or protein name [GenBank protein]).
Taxonomy ID: 2806615
Lineage: cellular organisms; Bacteria; Pseudomonadati; Pseudomonadota; Gammaproteobacteria; Pseudomonadales; Pseudomonadaceae; Pseudomonas; unclassified Pseudomonas
Glycoside Hydrolases (GH) in 50 proteins; GlycosylTransferases (GT) in 39 proteins; Polysaccharide Lyases (PL) in 5 proteins; Carbohydrate Esterases (CE) in 4 proteins; Carbohydrate-Binding Modules (CBM) in 8 proteins

GH1 (1): JQR86_08870 [XWO32858.1]
GH3 (6): JQR86_12465 (NagZ) [XWO30026.1]; JQR86_21880 [XWO33912.1]; JQR86_21470 [XWO33315.1]; JQR86_01385 [XWO31507.1]; JQR86_09675 (BglX) [XWO29511.1]; JQR86_10185 [XWO29604.1]
GH5 (6): JQR86_21630 [XWO33346.1]; JQR86_21715 [XWO33361.1]; JQR86_02400 [XWO31691.1]; JQR86_14845 [XWO30455.1]; JQR86_02395 [XWO31690.1]; JQR86_13380 [XWO30184.1]
GH5+GH5 (1): JQR86_20145 [XWO33887.1]
GH8 (2): JQR86_06390 [XWO32421.1]; JQR86_10825 (BcsZ) [XWO29723.1]
GH13 (4): JQR86_09075 (TreS) [XWO32896.1]; JQR86_09120 (TreY) [XWO32905.1]; JQR86_17925 (TreS) [XWO31007.1]; JQR86_09070 [XWO32895.1]
GH15 (3): JQR86_21800 [XWO33378.1]; JQR86_15325 [XWO30541.1]; JQR86_22820 [XWO33553.1]
GH19 (1): JQR86_00280 [XWO31314.1]
GH23 (6): JQR86_12155 [XWO29966.1]; JQR86_20850 [XWO33825.1]; JQR86_12525 [XWO30038.1]; JQR86_13100 (MltF) [XWO33156.1]; JQR86_20845 [XWO33824.1]; JQR86_23770 (fragment) [XWO33971.1]
GH23+CBM50+CBM50+CBM50 (1): JQR86_07430 [XWO32606.1]
GH28 (2): JQR86_22155 [XWO33442.1]; JQR86_07535 [XWO32625.1]
GH37 (1): JQR86_05875 (TreA) [XWO32331.1]
GH43+CBM13 (1): JQR86_22130 [XWO33438.1]
GH65 (1): JQR86_06455 [XWO32433.1]
GH73 (1): JQR86_11555 (FlgJ) [XWO29854.1]
GH77 (1): JQR86_09125 (MalQ) [XWO32906.1]
GH102 (1): JQR86_17915 [XWO33223.1]
GH103 (2): JQR86_15540 (MltB) [XWO33191.1]; JQR86_15510 [XWO30574.1]
GH128 (1): JQR86_19480 [XWO33585.1]
GH176 (1): JQR86_13440 [XWO30194.1]
GH186 (2): JQR86_03185 [XWO31835.1]; JQR86_15980 [XWO33198.1]
GHnc (1): JQR86_21200 [XWO33266.1]
GT1 (3): JQR86_06620 [XWO32462.1]; JQR86_21075 (fragment) [XWO33867.1]; JQR86_21080 (fragment) [XWO33868.1]
GT2 (9): JQR86_06375 (BcsA) [XWO32418.1]; JQR86_20585 [XWO33780.1]; JQR86_00920 [XWO31425.1]; JQR86_10815 (BcsA) [XWO29721.1]; JQR86_11355 [XWO29819.1]; JQR86_14870 (ArnC) [XWO30459.1]; JQR86_14955 (fragment) [XWO30475.1]; JQR86_11635 [XWO33135.1]; JQR86_15975 (MdoH) [XWO30659.1]
GT4 (5): JQR86_13445 [XWO30195.1]; JQR86_15725 [XWO30612.1]; JQR86_08860 [XWO32857.1]; JQR86_05455 [XWO32252.1]; JQR86_15755 [XWO30617.1]
GT5 (1): JQR86_09135 (GlgA) [XWO33099.1]
GT9 (2): JQR86_15765 (WaaF) [XWO30619.1]; JQR86_15760 (WaaC) [XWO30618.1]
GT19 (1): JQR86_14015 (LpxB) [XWO33169.1]
GT20 (1): JQR86_02065 (OtsA) [XWO31626.1]
GT26 (1): JQR86_00915 [XWO31424.1]
GT28 (1): JQR86_05115 (MurG) [XWO32185.1]
GT30 (1): JQR86_15650 (WaaA) [XWO30598.1]
GT32 (1): JQR86_15705 [XWO30608.1]
GT35 (1): JQR86_03965 [XWO31978.1]
GT51 (4): JQR86_04615 (MtgA) [XWO32094.1]; JQR86_16835 (MrcB) [XWO30812.1]; JQR86_15880 [XWO30640.1]; JQR86_22460 (PbpC) [XWO33489.1]
GT73 (1): JQR86_15710 [XWO30609.1]
GT104 (1): JQR86_10800 (EarP) [XWO29718.1]
GT119 (2): JQR86_05110 (FtsW) [XWO32184.1]; JQR86_15545 (RodA) [XWO33192.1]
GT121 (1): JQR86_15715 (fragment) [XWO30610.1]
GT122 (1): JQR86_11380 [XWO29823.1]
GTnc (2): JQR86_11400 (PseG) [XWO29827.1]; JQR86_11665 [XWO29874.1]
PL1 (3): JQR86_02250 [XWO31661.1]; JQR86_02255 [XWO31662.1]; JQR86_02245 [XWO31660.1]
PL7 (1): JQR86_09085 [XWO32898.1]
PL22 (1): JQR86_19760 [XWO33636.1]
CE8 (1): JQR86_22145 [XWO33916.1]
CE9 (1): JQR86_18280 (NagA) [XWO31074.1]
CE11 (1): JQR86_05145 [XWO32191.1]
CE12 (1): JQR86_22150 [XWO33441.1]
CBM48+GH13 (4): JQR86_09105 (GlgX) [XWO32902.1]; JQR86_09080 (GlgB) [XWO32897.1]; JQR86_09130 (TreZ) [XWO32907.1]; JQR86_03970 (GlgX) [XWO31979.1]
CBM50 (2): JQR86_13925 [XWO33167.1]; JQR86_19195 [XWO31241.1]